superpathway of anthocyanin biosynthesis (from cyanidin and cyanidin 3-O-glucoside)

Organism: Zea mays NC358
Source: MaizeGDB_E2P2_NC358 E2P2 pathway table (computationally predicted pathway/genome database)
The source copy stores no step order; order and directions below are inferred from shared metabolites.

Identifier: PWY-5313
Pathway class: Anthocyanin Biosynthesis
Linked pathways: cyanidin -> anthocyanin biosynthesis
Evidence in the reference record: author statement

Summary (from the reference record of this pathway):
General background: The superpathway of anthocyanin biosynthesis that originates from cyanidin and cyanidin 3-O-glucoside comprises the formation of compounds such as rose anthocyanin, anthocyanidin sophoroside and shisonin. Those anthocyanins are flower pigments that contribute to a wide variation of colors in many species representing various structures that range from simple anthocyanin diglucosides to more complex polyacylated anthocyanins. Rose anthocyanins are based on the simple structure of cyanidin 3,5-diglucoside. This anthocyanin is obviously potent enough to provide the wide spectrum of colors found in roses. Like the anthocyanidin 3-glucoside in other plants (compare anthocyanin biosynthesis, anthocyanin biosynthesis (delphinidin 3-O-glucoside)) the anthocyanidin 3,5-diglucoside constitutes the first stable anthocyanin in roses and contributes to its solubility in the vacuole [PMID 11960739]. Insofar the pathway described here is unique to the rose family. Antocyanidins often occur as sophoroside, i.e. a diglucoside that consists of glucose attached to the 2''-O-position of the 3-O-glucose moiety of anthocyanidins. The anthocyanidin that confers the bright blue color to Ipomoea nil (a member of the Convolvulacea) is a sophoroside that forms a complex with several caffeoyl residues, known as Wedding Bells Anthocyanin (HBA). Reddish-brown flowers of dusky mutants of Ipomoea nil contain Heavenly Blue Antocyanin (WBA) representing the most favorite flower hue for Japanese floriculturists [PMID 15842621]. Shisonin, a mono-malonylated anthocyanin, has been found in high amounts in Labiatae. Together with the bi-malonylated anthocyanin salvianin (salvianin biosynthesis) shisonin constitutes a major flower pigment in that genus [PMID 11809447]. Both anthocyanins occur predominantly in different species, i.e. shisonin in Perilla [PMID 12590125] and salvianin in Salvia and share key enzymatic steps of their respective biosyntheses comprising glucosylation and aromatic and aliphatic acylation. About the pathways: Rose anthocyanin The formation of cyanidin 3,5-diglucoside in roses is catalyzed by a distinctive enzyme that is able to glucosylate both the flavonoid A-ring 5-O-position and the 3-O-position of the flavonoid C-ring. In contrast to the two single glucosyltransferases involved in the generation of anthocyanin 3,5-diglucoside in other plants this unique enzyme possesses both catalytic activities and also changes the order of glucosylation [PMID 15944692]. The first intermediate in this pathway is the unstable anthocyanidin-5-O-glucoside which is subsequently further glucosylated to form the stable cyanidin 3,5-diglucoside. Anthocyanin sophoroside The crucial step in the formation of anthocyanidin sophoroside as precursors for HBA and WBA in Ipomoea is catalyzed by the anthocyanidin 3-O-glucoside 2-O''-glucosyltransferase (3GGT). The enzyme adds glucose to anthocyanidin 3-glucosides at the 2''-O-position of the glucose moiety forming the corresponding sophorosides. Although the enzyme accepts all three major anthocyanidin 3-O-glucoside, anthocyanidin 3,5-diglucoside are not suitable substrates for the 3GGT [PMID 15842621]. Shisonin The formation of shisonin, the precursor for the aliphatic acylation with malonyl-CoA to form malonylshisonin is carried out by 3-aromatic acylation of cyanindin 3-O-glucoside with p-coumaric acid [PMID 10845463] followed by the 5-O-glucosylation of the anthocyanin. The exact biosynthetic route towards shisonin is still a matter of debate and the actual succession of 5-O-glucosylation and 3-O-acylation remains to be demonstrated. The anthocyanin-5-O-glucoside-6'''-O-malonyltransferase [PMID 12578391] that produces malonylshisonin expresses a high affinity towards both pelargonidin (salvianin biosynthesis) and cyanidin (shisonin biosynthesis) derived anthocyanidin intermediates forming the corresponding aromatic and aliphatic acylated compounds.

Reactions in order:
1. cyanidin + UDP-α-D-glucose => cyanidin-3-O-β-D-glucoside + UDP + H+ (EC 2.4.1.115; RXN1F-775)
   enzyme: anthocyanidin 3-O-glucosyltransferase, encoded by Zm00037ab081580, Zm00037ab107760, Zm00037ab187090, Zm00037ab191900, Zm00037ab198690, Zm00037ab198780, Zm00037ab292260, Zm00037ab326570, Zm00037ab378260
2. cyanidin-3-O-β-D-glucoside + UDP-α-D-glucose => cyanidin 3,5-di-O-β-D-glucoside + UDP (EC 2.4.1.298; RXN-8169)
   enzyme: anthocyanidin 3-O-glucoside 5-O-glucosyltransferase, encoded by Zm00037ab198610
3. (E)-4-coumaroyl-CoA + cyanidin-3-O-β-D-glucoside => cyanidin 3-(p-coumaroyl)-glucoside + coenzyme A (EC 2.3.1.215; RXN-8204)
   enzyme: anthocyanidin 3-O-glucoside 6''-O-acyltransferase, encoded by Zm00037ab274840
   follows step 1

Genes (11): Zm00037ab081580, Zm00037ab107760, Zm00037ab187090, Zm00037ab191900, Zm00037ab198690, Zm00037ab198780, Zm00037ab292260, Zm00037ab326570, Zm00037ab378260, Zm00037ab198610, Zm00037ab274840
